MapMan bin: Nutrient uptake > metal homeostasis > iron
Species: Brassica oleracea
Database: MapMan bin assignment (PLAZA 5.0)
Identifier: 25.4.2
Parent bin: Nutrient uptake > metal homeostasis
Child terms with annotated genes: Nutrient uptake > metal homeostasis > iron > regulation (46); Nutrient uptake > metal homeostasis > iron > chelation-based strategy uptake (27); Nutrient uptake > metal homeostasis > iron > iron storage (8); Nutrient uptake > metal homeostasis > iron > long-distance iron transport (12)

Nutrient uptake > metal homeostasis > iron > regulation (46):
BolC2t08933H, BolC7t40797H, BolC7t41852H, BolC4t25107H, BolC4t25709H, BolC1t00852H, BolC4t25248H, BolC3t20140H, BolC5t33474H, BolC3t14106H, BolC1t04550H, BolC1t00131H, BolC5t32029H, BolC4t25247H, BolC4t23837H, BolC8t51608H, BolC9t54227H, BolC7t41925H, BolC4t26783H, BolC1t03209H, BolC6t37562H, BolC9t57383H, BolC2t07780H, BolC1t04394H, BolC4t27254H,
BolC3t12742H, BolC3t21185H, BolC3t17890H, BolC7t46575H, BolC4t21796H, BolC9t55985H, BolC8t50843H, BolC7t41850H, BolC1t00283H, BolC6t37561H, BolC4t28389H, BolC8t50842H, BolC3t18977H, BolC8t51606H, BolC3t15510H, BolC4t26782H, BolC3t18707H, BolC4t25250H, BolC1t04033H, BolC8t50841H, BolC8t51611H

Nutrient uptake > metal homeostasis > iron > chelation-based strategy uptake (27):
- BolC1t01859H
- BolC1t02172H
- BolC1t03488H
- BolC1t04103H
- BolC1t04621H
- BolC1t05062H
- BolC1t05164H
- BolC2t07667H
- BolC3t12786H
- BolC3t16869H
- BolC3t16912H
- BolC3t17181H
- BolC3t20282H
- BolC3t20512H
- BolC3t20514H
- BolC4t26622H
- BolC5t29483H
- BolC5t34089H
- BolC5t34171H
- BolC6t39011H
- BolC7t44863H
- BolC7t45831H
- BolC8t47323H
- BolC9t53266H
- BolC9t57230H
- BolC9t57570H
- BolC9t59929H

Nutrient uptake > metal homeostasis > iron > iron storage (8):
- BolC2t11071H
- BolC3t12592H
- BolC4t28478H
- BolC5t34366H
- BolC6t37500H
- BolC7t41261H
- BolC8t50761H
- BolC9t54158H

Nutrient uptake > metal homeostasis > iron > long-distance iron transport (12):
BolC3t12713H, BolC3t16594H, BolC7t43825H, BolC7t41073H, BolC5t32003H, BolC3t18050H, BolC4t22497H, BolC3t21310H, BolC1t05506H, BolC2t10317H, BolC9t54211H, BolC3t16596H
